Glutathione biosynthesis in Capsaspora owczarzaki ATCC 30864

Class: Sulfur metabolism. Proteins placed by automatic annotation (unreviewed entries).

Sub-pathway: glutathione from L-cysteine and L-glutamate
Step 1 of 2: glutamate--cysteine ligase (EC 6.3.2.2). Genes: CAOG_002890 (A0A0D2U9Q4)
  L-cysteine + L-glutamate + ATP = gamma-L-glutamyl-L-cysteine + ADP + phosphate + H(+) [RHEA:13285]
Step 2 of 2. Genes: CAOG_006837 (A0A0D2WVY7)
  gamma-L-glutamyl-(2S)-2-aminobutanoate + glycine + ATP = ophthalmate + ADP + phosphate + H(+) [RHEA:72075]

Not placed at a step:
Other members. Genes: CAOG_007784 (A0A0D2W0G0)
